Membrane Lipid Metabolism in Actinoplanes philippinensis DSM 43019
Subsystem of EMBL GEMs Actinoplanes philippinensis DSM 43019, a genome-scale metabolic model of Actinoplanes philippinensis DSM 43019. It holds 51 reactions and 25 genes.
The model file names no subsystems; reactions are grouped by the subsystem or pathway that their identifiers have in BiGG, VMH, KEGG or MetaCyc, so a group may be only a fragment of its pathway.

- Butanoyl-CoA + FAD <=> Crotonoyl-CoA + FADH2 in the cytosol. Acyl-CoA dehydrogenase (butanoyl-CoA) (EC 1.3.99.3), encoded by WP_093609267.1 or WP_093609346.1 or WP_093616571.1 or WP_093616849.1 or WP_093618587.1 or WP_093619963.1 or WP_093620738.1.
- (S)-3-Hydroxybutanoyl-CoA <=> Crotonoyl-CoA + H2O in the cytosol. 3-hydroxyacyl-CoA dehydratase (3-hydroxybutanoyl-CoA) (EC 4.2.1.55), encoded by WP_093609340.1 or WP_093610372.1 or WP_093619008.1 or WP_093619791.1.
- FAD + Hexanoyl-CoA (n-C6:0CoA) <=> FADH2 + Trans-Hex-2-enoyl-CoA in the cytosol. Acyl-CoA dehydrogenase (hexanoyl-CoA) (EC 1.3.99.3), encoded by WP_093609267.1 or WP_093609346.1 or WP_093616571.1 or WP_093616849.1 or WP_093618587.1 or WP_093619963.1 or WP_093620738.1.
- (S)-3-Hydroxyhexanoyl-CoA <=> H2O + Trans-Hex-2-enoyl-CoA in the cytosol. 3-hydroxyacyl-CoA dehydratase (3-hydroxyhexanoyl-CoA) (EC 4.2.1.74), encoded by WP_093609305.1 or WP_093609340.1 or WP_093610372.1 or WP_093619008.1 or WP_093619791.1.
- FAD + Octanoyl-CoA (n-C8:0CoA) <=> FADH2 + Trans-Oct-2-enoyl-CoA in the cytosol. Acyl-CoA dehydrogenase (octanoyl-CoA) (EC 1.3.99.3), encoded by WP_093609267.1 or WP_093609346.1 or WP_093616571.1 or WP_093616849.1 or WP_093618587.1 or WP_093619963.1 or WP_093620738.1.
- (S)-3-Hydroxyoctanoyl-CoA <=> H2O + Trans-Oct-2-enoyl-CoA in the cytosol. 3-hydroxyacyl-CoA dehydratase (3-hydroxyoctanoyl-CoA) (EC 4.2.1.74), encoded by WP_093609305.1 or WP_093609340.1 or WP_093610372.1 or WP_093619008.1 or WP_093619791.1.
- Dodecanoyl-CoA (n-C12:0CoA) + FAD => Trans-Dodec-2-enoyl-CoA + FADH2 in the cytosol. Acyl-CoA dehydrogenase (dodecanoyl-CoA) (EC 1.3.99.3), encoded by WP_093609267.1 or WP_093609346.1 or WP_093616571.1 or WP_093616849.1 or WP_093618587.1 or WP_093619963.1 or WP_093620738.1.
- (S)-3-Hydroxydodecanoyl-CoA <=> Trans-Dodec-2-enoyl-CoA + H2O in the cytosol. 3-hydroxyacyl-CoA dehydratase (3-hydroxydodecanoyl-CoA) (EC 4.2.1.74), encoded by WP_093609340.1 or WP_093610372.1 or WP_093619008.1 or WP_093619791.1.
- FAD + Tetradecanoyl-CoA (n-C14:0CoA) <=> FADH2 + Trans-Tetradec-2-enoyl-CoA in the cytosol. Acyl-CoA dehydrogenase (tetradecanoyl-CoA) (EC 1.3.99.3), encoded by WP_093609267.1 or WP_093609346.1 or WP_093616571.1 or WP_093616849.1 or WP_093618587.1 or WP_093619963.1 or WP_093620738.1.
- Tetradecenoyl-CoA (n-C14:1CoA) <=> Trans-Tetradec-2-enoyl-CoA in the cytosol. 3-cis-2-trans-enoyl-CoA isomerase (EC 5.3.3.8), encoded by WP_093608733.1 or WP_093609340.1 or WP_093610372.1 or WP_093619008.1.
- (S)-3-Hydroxytetradecanoyl-CoA <=> H2O + Trans-Tetradec-2-enoyl-CoA in the cytosol. 3-hydroxyacyl-CoA dehydratase (3-hydroxytetradecanoyl-CoA) (EC 4.2.1.74), encoded by WP_093609305.1 or WP_093609340.1 or WP_093610372.1 or WP_093619008.1 or WP_093619791.1.
- FAD + Stearoyl-CoA (n-C18:0CoA) <=> FADH2 + Trans-Octadec-2-enoyl-CoA in the cytosol. Acyl-CoA dehydrogenase (octadecanoyl-CoA), encoded by WP_093609267.1 or WP_093609346.1 or WP_093616571.1 or WP_093616849.1 or WP_093618587.1 or WP_093619963.1 or WP_093620738.1.
- Octadecenoyl-CoA (n-C18:1CoA) <=> Trans-Octadec-2-enoyl-CoA in the cytosol. 3-cis-2-trans-enoyl-CoA isomerase (EC 5.3.3.8), encoded by WP_093608733.1 or WP_093609340.1 or WP_093610372.1 or WP_093619008.1.
- (S)-3-Hydroxyoctadecanoyl-CoA <=> H2O + Trans-Octadec-2-enoyl-CoA in the cytosol. 3-hydroxyacyl-CoA dehydratase (3-hydroxyoctadecanoyl-CoA) (EC 4.2.1.134), encoded by WP_093609340.1 or WP_093610372.1 or WP_093619008.1 or WP_093619791.1.
- Hexadecenoyl-CoA (n-C16:1CoA) <=> Trans-Hexadec-2-enoyl-CoA in the cytosol. 3-cis-2-trans-enoyl-CoA isomerase (EC 5.3.3.8), encoded by WP_093608733.1 or WP_093609340.1 or WP_093610372.1 or WP_093619008.1.
- FAD + Palmitoyl-CoA (n-C16:0CoA) <=> FADH2 + Trans-Hexadec-2-enoyl-CoA in the cytosol. Acyl-CoA dehydrogenase (hexadecanoyl-CoA) (EC 1.3.99.3), encoded by WP_093609267.1 or WP_093609346.1 or WP_093616571.1 or WP_093616849.1 or WP_093618587.1 or WP_093619963.1 or WP_093620738.1.
- (S)-3-Hydroxyhexadecanoyl-CoA <=> H2O + Trans-Hexadec-2-enoyl-CoA in the cytosol. 3-hydroxyacyl-CoA dehydratase (3-hydroxyhexadecanoyl-CoA) (EC 4.2.1.74), encoded by WP_093609305.1 or WP_093609340.1 or WP_093610372.1 or WP_093619008.1 or WP_093619791.1.
- 2 Acetyl-CoA <=> Acetoacetyl-CoA + CoA in the cytosol. Acetyl-CoA C-acetyltransferase (EC 2.3.1.9), encoded by WP_093609382.1 or WP_093609896.1 or WP_093617373.1 or WP_093618614.1 or WP_093619025.1 or WP_093619790.1 or WP_093620838.1.
- Acetoacetyl-CoA + H+ + NADH <=> (S)-3-Hydroxybutanoyl-CoA + NAD+ in the cytosol. 3-hydroxyacyl-CoA dehydrogenase (acetoacetyl-CoA) (EC 1.1.1.35), encoded by WP_093619043.1 or WP_093619791.1.
- (S)-3-Hydroxybutanoyl-CoA + NAD+ => Acetoacetyl-CoA + H+ + NADH in the cytosol. 3-hydroxyacyl-CoA dehydrogenase (acetoacetyl-CoA) (EC 1.1.1.35), encoded by WP_093608733.1 or WP_093619791.1.
- Acetoacetyl-CoA + CoA => 2 Acetyl-CoA in the cytosol. 3-ketoacyl-CoA thiolase (EC 2.3.1.9), encoded by WP_093609896.1 or WP_093617373.1 or WP_093619790.1.
- Acetyl-CoA + Butanoyl-CoA <=> 3-Oxohexanoyl-CoA + CoA in the cytosol. Acetyl-CoA C-acyltransferase (butanoyl-CoA) (r) (EC 2.3.1.9), encoded by WP_093609896.1 or WP_093617373.1 or WP_093618614.1 or WP_093619790.1.
- 3-Oxohexanoyl-CoA + H+ + NADH <=> (S)-3-Hydroxyhexanoyl-CoA + NAD+ in the cytosol. 3-hydroxyacyl-CoA dehydrogenase (3-oxohexanoyl-CoA) (EC 1.1.1.35), encoded by WP_093619043.1 or WP_093619791.1.
- (S)-3-Hydroxyhexanoyl-CoA + NAD+ => 3-Oxohexanoyl-CoA + H+ + NADH in the cytosol. 3-hydroxyacyl-CoA dehydrogenase (3-oxohexanoyl-CoA) (EC 1.1.1.35), encoded by WP_093608733.1 or WP_093619791.1.
- Acetyl-CoA + Hexanoyl-CoA (n-C6:0CoA) <=> 3-Oxooctanoyl-CoA + CoA in the cytosol. Acetyl-CoA C-acyltransferase (hexanoyl-CoA) (r) (EC 2.3.1.9), encoded by WP_093609896.1 or WP_093617373.1 or WP_093618614.1 or WP_093619790.1.
- 3-Oxooctanoyl-CoA + H+ + NADH <=> (S)-3-Hydroxyoctanoyl-CoA + NAD+ in the cytosol. 3-hydroxyacyl-CoA dehydrogenase (3-oxooctanoyl-CoA) (EC 1.1.1.35), encoded by WP_093619043.1 or WP_093619791.1.
- (S)-3-Hydroxyoctanoyl-CoA + NAD+ => 3-Oxooctanoyl-CoA + H+ + NADH in the cytosol. 3-hydroxyacyl-CoA dehydrogenase (3-oxooctanoyl-CoA) (EC 1.1.1.35), encoded by WP_093608733.1 or WP_093619791.1.
- Acetyl-CoA + Octanoyl-CoA (n-C8:0CoA) <=> 3-Oxodecanoyl-CoA + CoA in the cytosol. Acetyl-CoA C-acyltransferase (octanoyl-CoA) (r) (EC 2.3.1.9), encoded by WP_093609896.1 or WP_093617373.1 or WP_093618614.1 or WP_093619790.1.
- 3-Oxodecanoyl-CoA + H+ + NADH <=> (S)-3-Hydroxydecanoyl-CoA + NAD+ in the cytosol. 3-hydroxyacyl-CoA dehydrogenase (3-oxodecanoyl-CoA) (EC 1.1.1.35), encoded by WP_093619043.1 or WP_093619791.1.
- (S)-3-Hydroxydecanoyl-CoA <=> Trans-Dec-2-enoyl-CoA + H2O in the cytosol. 3-hydroxyacyl-CoA dehydratase (3-hydroxydecanoyl-CoA) (EC 4.2.1.74), encoded by WP_093609305.1 or WP_093609340.1 or WP_093610372.1 or WP_093619008.1 or WP_093619791.1.
- Decanoyl-CoA (n-C10:0CoA) + FAD <=> Trans-Dec-2-enoyl-CoA + FADH2 in the cytosol. Acyl-CoA dehydrogenase (decanoyl-CoA) (EC 1.3.99.3), encoded by WP_093609267.1 or WP_093609346.1 or WP_093616571.1 or WP_093616849.1 or WP_093618587.1 or WP_093619963.1 or WP_093620738.1.
- (S)-3-Hydroxydecanoyl-CoA + NAD+ => 3-Oxodecanoyl-CoA + H+ + NADH in the cytosol. 3-hydroxyacyl-CoA dehydrogenase (3-oxodecanoyl-CoA) (EC 1.1.1.35), encoded by WP_093608733.1 or WP_093619791.1.
- Acetyl-CoA + Dodecanoyl-CoA (n-C12:0CoA) <=> 3-Oxotetradecanoyl-CoA + CoA in the cytosol. Acetyl-CoA C-acyltransferase (dodecanoyl-CoA) (r) (EC 2.3.1.9), encoded by WP_093609896.1 or WP_093617373.1 or WP_093618614.1 or WP_093619790.1.
- 3-Oxotetradecanoyl-CoA + H+ + NADH <=> (S)-3-Hydroxytetradecanoyl-CoA + NAD+ in the cytosol. 3-hydroxyacyl-CoA dehydrogenase (3-oxotetradecanoyl-CoA) (EC 1.1.1.35), encoded by WP_093619043.1 or WP_093619791.1.
- (S)-3-Hydroxytetradecanoyl-CoA + NAD+ => 3-Oxotetradecanoyl-CoA + H+ + NADH in the cytosol. 3-hydroxyacyl-CoA dehydrogenase (3-oxotetradecanoyl-CoA) (EC 1.1.1.35), encoded by WP_093608733.1 or WP_093619791.1.
- Acetyl-CoA + Tetradecanoyl-CoA (n-C14:0CoA) <=> 3-Oxohexadecanoyl-CoA + CoA in the cytosol. Acetyl-CoA C-acyltransferase (tetradecanoyl-CoA) (r) (EC 2.3.1.9), encoded by WP_093609896.1 or WP_093617373.1 or WP_093618614.1 or WP_093619790.1.
- 3-Oxohexadecanoyl-CoA + H+ + NADH <=> (S)-3-Hydroxyhexadecanoyl-CoA + NAD+ in the cytosol. 3-hydroxyacyl-CoA dehydrogenase (3-oxohexadecanoyl-CoA) (EC 1.1.1.35), encoded by WP_093619043.1 or WP_093619791.1.
- (S)-3-Hydroxyhexadecanoyl-CoA + NAD+ => 3-Oxohexadecanoyl-CoA + H+ + NADH in the cytosol. 3-hydroxyacyl-CoA dehydrogenase (3-oxohexadecanoyl-CoA) (EC 1.1.1.35), encoded by WP_093608733.1 or WP_093619791.1.
- 3-Oxooctadecanoyl-CoA + CoA <=> Acetyl-CoA + Palmitoyl-CoA (n-C16:0CoA) in the cytosol. Acetyl-CoA acyltransferase (hexadecanoyl-CoA), (r), encoded by WP_093609896.1 or WP_093617373.1 or WP_093619790.1.
- Acetyl-CoA + ATP + Bicarbonate => ADP + H+ + Malonyl-CoA + Phosphate in the cytosol. Acetyl-CoA carboxylase (EC 6.4.1.2), no gene assigned.
- Acyl carrier protein + Malonyl-CoA <=> CoA + Malonyl-[acyl-carrier protein] in the cytosol. Malonyl-CoA-ACP transacylase (EC 2.3.1.86), encoded by WP_093611011.1.
- Acetyl-ACP + H+ + Malonyl-[acyl-carrier protein] => Acyl carrier protein + Acetoacetyl-ACP + CO2 in the cytosol. Beta-ketoacyl-ACP synthase (EC 2.3.1.86), encoded by WP_093611015.1 or WP_093620323.1.
- Acyl carrier protein + Acetyl-CoA <=> Acetyl-ACP + CoA in the cytosol. Acetyl-CoA ACP transacylase (EC 2.3.1.86), encoded by WP_093611015.1 or WP_093620323.1.
- Acetyl-CoA + H+ + Malonyl-[acyl-carrier protein] => Acetoacetyl-ACP + CO2 + CoA in the cytosol. Beta-ketoacyl-ACP synthase (2) (EC 2.3.1.180), encoded by WP_093611015.1 or WP_093620323.1.
- Dodecanoyl-ACP (n-C12:0ACP) + 2 H+ + Malonyl-[acyl-carrier protein] + NADPH => (R)-3-Hydroxytetradecanoyl-[acyl-carrier protein] + Acyl carrier protein + CO2 + NADP+ in the cytosol. 3-hydroxy-myristoyl-ACP synthesis, encoded by WP_093611015.1 and WP_093619093.1.
- H+ + Malonyl-[acyl-carrier protein] => Acetyl-ACP + CO2 in the cytosol. Malonyl-ACP decarboxylase (EC 4.1.1.87), encoded by WP_093611015.1 or WP_093620323.1.
- 3-Oxododecanoyl-CoA + CoA => Acetyl-CoA + Decanoyl-CoA (n-C10:0CoA) in the cytosol. Acetyl-CoA C-acyltransferase (decanoyl-CoA) (r) (EC 2.3.1.9), encoded by WP_093609896.1 or WP_093617373.1 or WP_093618614.1 or WP_093619790.1.
- 3-Oxododecanoyl-CoA + H+ + NADH <=> (S)-3-Hydroxydodecanoyl-CoA + NAD+ in the cytosol. 3-hydroxyacyl-CoA dehydrogenase (3-oxododecanoyl-CoA) (EC 1.1.1.35), encoded by WP_093619043.1 or WP_093619791.1.
- (S)-3-Hydroxydodecanoyl-CoA + NAD+ => 3-Oxododecanoyl-CoA + H+ + NADH in the cytosol. 3-hydroxyacyl-CoA dehydrogenase (3-oxododecanoyl-CoA) (EC 1.1.1.35), encoded by WP_093608733.1 or WP_093619791.1.
- 3-Oxooctadecanoyl-CoA + H+ + NADH <=> (S)-3-Hydroxyoctadecanoyl-CoA + NAD+ in the cytosol. 3-hydroxyacyl-CoA dehydrogenase (3-oxooctadecanoyl-CoA), peroxisomal (EC 1.1.1.35), encoded by WP_093619043.1 or WP_093619791.1.
- (S)-3-Hydroxyoctadecanoyl-CoA + NAD+ => 3-Oxooctadecanoyl-CoA + H+ + NADH in the cytosol. 3-hydroxyacyl-CoA dehydrogenase (3-oxooctadecanoyl-CoA) (EC 1.1.1.35), encoded by WP_093608733.1 or WP_093619791.1.